L-tryptophan degradation via kynurenine pathway in Rheinheimera lutimaris

Class: Amino-acid degradation. Proteins placed by automatic annotation (unreviewed entries).

Sub-pathway: L-kynurenine from L-tryptophan
Step 1 of 2: tryptophan 2,3-dioxygenase (EC 1.13.11.11). Genes: kynA (HRH59_08845, A0A7Y5AQG4)
  L-tryptophan + O2 = N-formyl-L-kynurenine [RHEA:24536]
